Valine, leucine and isoleucine biosynthesis - Kitasatospora camelliae
KEGG pathway kcm00290
Organism: Kitasatospora camelliae (Prokaryotes > Bacteria > Actinomycetota > Kitasatospora)
Projected from a reference pathway through KEGG orthologs, so not all of it need apply to this organism.
Only part of this genome's gene assignments is listed here.
Class: Metabolism > Amino acid metabolism

Valine/isoleucine biosynthesis, pyruvate => valine / 2-oxobutanoate => isoleucine (module M00019, complete in this genome)
(1) Pyruvate => (S)-2-Acetolactate. (S)-2-Acetolactate + CO2 <=> 2 Pyruvate (R00226, EC 2.2.1.6). Catalysed by acetolactate synthase I/III small subunit: ilvN (ABWK59_22510).
(2) (S)-2-Acetolactate <=> 3-Hydroxy-3-methyl-2-oxobutanoic acid (R05071, EC 1.1.1.86). Catalysed by ketol-acid reductoisomerase: ilvC (ABWK59_22515).
(3) 3-Hydroxy-3-methyl-2-oxobutanoic acid <=> (R)-2,3-Dihydroxy-3-methylbutanoate. (R)-2,3-Dihydroxy-3-methylbutanoate + NADP+ <=> 3-Hydroxy-3-methyl-2-oxobutanoic acid + NADPH + H+ (R04440, EC 1.1.1.86). Catalysed by ketol-acid reductoisomerase: ilvC.
* Alternative to steps 2-3: (S)-2-Acetolactate => (R)-2,3-Dihydroxy-3-methylbutanoate. (R)-2,3-Dihydroxy-3-methylbutanoate + NADP+ <=> (S)-2-Acetolactate + NADPH + H+ (R04439, EC 1.1.1.86). Catalysed by ketol-acid reductoisomerase: ilvC.
(4) (R)-2,3-Dihydroxy-3-methylbutanoate => 3-Methyl-2-oxobutanoic acid. (R)-2,3-Dihydroxy-3-methylbutanoate <=> 3-Methyl-2-oxobutanoic acid + H2O (R04441, EC 4.2.1.9). Catalysed by dihydroxy-acid dehydratase: ilvD (ABWK59_15575).
(5) 3-Methyl-2-oxobutanoic acid => L-Valine. L-Valine + 2-Oxoglutarate <=> 3-Methyl-2-oxobutanoic acid + L-Glutamate (R01214, EC 2.6.1.42). Catalysed by branched-chain amino acid aminotransferase: ABWK59_28465.
(6) New starting compound: 2-Oxobutanoate => (S)-2-Aceto-2-hydroxybutanoate. Pyruvate + 2-Oxobutanoate <=> (S)-2-Aceto-2-hydroxybutanoate + CO2 (R08648, EC 2.2.1.6). Catalysed by acetolactate synthase I/III small subunit: ilvN.
(7) (S)-2-Aceto-2-hydroxybutanoate <=> (R)-3-Hydroxy-3-methyl-2-oxopentanoate (R05069, EC 1.1.1.86). Catalysed by ketol-acid reductoisomerase: ilvC.
(8) (R)-3-Hydroxy-3-methyl-2-oxopentanoate <=> (R)-2,3-Dihydroxy-3-methylpentanoate. (R)-2,3-Dihydroxy-3-methylpentanoate + NADP+ <=> (R)-3-Hydroxy-3-methyl-2-oxopentanoate + NADPH + H+ (R05068, EC 1.1.1.86). Catalysed by ketol-acid reductoisomerase: ilvC.
(9) (R)-2,3-Dihydroxy-3-methylpentanoate => (S)-3-Methyl-2-oxopentanoic acid. (R)-2,3-Dihydroxy-3-methylpentanoate <=> (S)-3-Methyl-2-oxopentanoic acid + H2O (R05070, EC 4.2.1.9). Catalysed by dihydroxy-acid dehydratase: ilvD.
(10) (S)-3-Methyl-2-oxopentanoic acid => L-Isoleucine. L-Isoleucine + 2-Oxoglutarate <=> (S)-3-Methyl-2-oxopentanoic acid + L-Glutamate (R02199, EC 2.6.1.42). Catalysed by branched-chain amino acid aminotransferase: ABWK59_28465.

Leucine biosynthesis, 2-oxoisovalerate => 2-oxoisocaproate (module M00432, complete in this genome)
(1) 3-Methyl-2-oxobutanoic acid + Acetyl-CoA => alpha-Isopropylmalate. Reaction R01213.
(2) alpha-Isopropylmalate <=> (2R,3S)-3-Isopropylmalate. alpha-Isopropylmalate <=> 2-Isopropylmaleate + H2O (R03968, EC 4.2.1.33). Catalysed by 3-isopropylmalate/(R)-2-methylmalate dehydratase large subunit: leuC (ABWK59_13875), leuC (ABWK59_22660); 3-isopropylmalate/(R)-2-methylmalate dehydratase small subunit: leuD (ABWK59_13870), leuD (ABWK59_22665). Then: (2R,3S)-3-Isopropylmalate <=> 2-Isopropylmaleate + H2O (R04001, EC 4.2.1.33). Catalysed by 3-isopropylmalate/(R)-2-methylmalate dehydratase large subunit: leuC; 3-isopropylmalate/(R)-2-methylmalate dehydratase small subunit: leuD.
(3) (2R,3S)-3-Isopropylmalate => 4-Methyl-2-oxopentanoate. Reaction R04426 then R01652.

Further reactions
* (R)-2-Methylmalate => 2-Methylmaleate. (R)-2-Methylmalate <=> 2-Methylmaleate + H2O (R03896, EC 4.2.1.35). Catalysed by 3-isopropylmalate/(R)-2-methylmalate dehydratase large subunit: leuC; 3-isopropylmalate/(R)-2-methylmalate dehydratase small subunit: leuD.
* 2-Methylmaleate => D-erythro-3-Methylmalate. 2-Methylmaleate + H2O <=> D-erythro-3-Methylmalate (R03898, EC 4.2.1.35). Catalysed by 3-isopropylmalate/(R)-2-methylmalate dehydratase large subunit: leuC; 3-isopropylmalate/(R)-2-methylmalate dehydratase small subunit: leuD.
* L-Leucine <=> 4-Methyl-2-oxopentanoate. L-Leucine + 2-Oxoglutarate <=> 4-Methyl-2-oxopentanoate + L-Glutamate (R01090, EC 2.6.1.42). Catalysed by branched-chain amino acid aminotransferase: ABWK59_28465.

Modules complete in this genome
* Valine/isoleucine biosynthesis, pyruvate => valine / 2-oxobutanoate => isoleucine (M00019)
* Isoleucine biosynthesis, threonine => 2-oxobutanoate => isoleucine (M00570)
* Leucine biosynthesis, 2-oxoisovalerate => 2-oxoisocaproate (M00432)
